Protein biosynthesis > translation elongation > eEF2 mRNA-translocation factor activity > regulatory eEF2 diphthamide-modification > diphthamide biosynthesis protein (DPH2)
Triticum aestivum, MapMan bin assignment (PLAZA 5.0)

Identifier: 17.5.2.2.2
Parent bin: Protein biosynthesis > translation elongation > eEF2 mRNA-translocation factor activity > regulatory eEF2 diphthamide-modification

Genes assigned to this bin (1):
- LOC123091172 (2-(3-amino-3-carboxypropyl)histidine synthase subunit 2)
